Organism: Psychroflexus aurantiacus. Proteins placed by automatic annotation (unreviewed entries).

Sub-pathway: protoheme from protoporphyrin-IX
Step 1 of 1: protoporphyrin ferrochelatase (EC 4.98.1.1); coproporphyrin ferrochelatase (EC 4.99.1.9). Genes: hemH (G3567_10220, A0A6B3R5W8)
  heme b + 2 H(+) = protoporphyrin IX + Fe(2+) [RHEA:22584]
  Fe-coproporphyrin III + 2 H(+) = coproporphyrin III + Fe(2+) [RHEA:49572]

Pathway: protoheme biosynthesis (porphyrin-containing compound metabolism) in Psychroflexus aurantiacus.
